Organism: Kroppenstedtia pulmonis. Proteins placed by automatic annotation (unreviewed entries).

Sub-pathway: (4-hydroxyphenyl)pyruvate from prephenate (NAD(+) route)
Step 1 of 1: prephenate dehydrogenase (EC 1.3.1.12). Genes: GXN76_07525 (A0A7D3Y0E1)
  prephenate + NAD(+) = 3-(4-hydroxyphenyl)pyruvate + CO2 + NADH [RHEA:13869]

Pathway: L-tyrosine biosynthesis (amino-acid biosynthesis) in Kroppenstedtia pulmonis.
